Siroheme biosynthesis in Limosilactobacillus rudii

Class: Porphyrin-containing compound metabolism. Proteins placed by automatic annotation (unreviewed entries).

Sub-pathway: sirohydrochlorin from precorrin-2
Step 1 of 1: precorrin-2 dehydrogenase (EC 1.3.1.76). Genes: H5S09_05945 (A0A7W3UL07)
  precorrin-2 + NAD(+) = sirohydrochlorin + NADH + 2 H(+) [RHEA:15613]
